L-arabinose degradation via L-ribulose in Eisenbergiella porci

Class: Carbohydrate degradation. Proteins placed by automatic annotation (unreviewed entries).

Sub-pathway: D-xylulose 5-phosphate from L-arabinose (bacterial route)
Step 1 of 3: L-arabinose isomerase (EC 5.3.1.4). Genes: araA (FYJ45_09915, A0A6N7WGQ8)
  beta-L-arabinopyranose = L-ribulose [RHEA:14821]
